# Sulfur metabolism - Paraburkholderia xenovorans LB400
KEGG pathway bxe00920
Organism: Paraburkholderia xenovorans LB400 (Prokaryotes > Bacteria > Betaproteobacteria > Paraburkholderia)
Projected from a reference pathway through KEGG orthologs, so not all of it need apply to this organism.
Class: Metabolism > Energy metabolism

Sulfur is an essential element for life and the metabolism of organic sulfur compounds plays an important role in the global sulfur cycle. Sulfur occurs in various oxidation states ranging from +6 in sulfate to -2 in sulfide (H2S). Sulfate reduction can occur in both an energy consuming assimilatory pathway and an energy producing dissimilatory pathway. The assimilatory pathway, which is found in a wide range of organisms, produces reduced sulfur compounds for the biosynthesis of S-containing amino acids and does not lead to direct excretion of sulfide. In the dissimilatory pathway, which is restricted to obligatory anaerobic bacterial and archaeal lineages, sulfate (or sulfur) is the terminal electron acceptor of the respiratory chain producing large quantities of inorganic sulfide. Both pathways start from the activation of sulfate by reaction with ATP to form adenylyl sulfate (APS). In the assimilatory pathway APS is converted to 3'-phosphoadenylyl sulfate (PAPS) and then reduced to sulfite, and sulfite is further reduced to sulfide by the assimilatory sulfite reductase. In the dissimilatory pathway APS is directly reduced to sulfite, and sulfite is further reduced to sulfide by the dissimilatory sulfite reductase. The capacity for oxidation of sulfur is quite widespread among bacteria and archaea, comprising phototrophs and chemolithoautotrophs. The SOX (sulfur-oxidation) system is a well-known sulfur oxidation pathway and is found in both photosynthetic and non-photosynthetic sulfur-oxidizing bacteria. Green sulfur bacteria and purple sulfur bacteria carry out anoxygenic photosynthesis with reduced sulfur compounds such as sulfide and elemental sulfur, as well as thiosulfate (in some species with the SOX system), as the electron donor for photoautotrophic growth. In some chemolithoautotrophic sulfur oxidizers (such as Thiobacillus denitrificans), it has been suggested that dissimilatory sulfur reduction enzymes operate in the reverse direction, forming a sulfur oxidation pathway from sulfite to APS and then to sulfate.

Assimilatory sulfate reduction, sulfate => H2S (module M00176, complete in this genome)
1. Sulfate <=> Adenylyl sulfate. ATP + Sulfate <=> Diphosphate + Adenylyl sulfate (R00529, EC 2.7.7.4). Catalysed by sulfate adenylyltransferase subunit 1: Bxe_A3660; sulfate adenylyltransferase subunit 2: Bxe_A3661.
2. Adenylyl sulfate => 3'-Phosphoadenylyl sulfate. ATP + Adenylyl sulfate <=> ADP + 3'-Phosphoadenylyl sulfate (R00509, EC 2.7.1.25). Catalysed by adenylylsulfate kinase: Bxe_A2481.
3. 3'-Phosphoadenylyl sulfate => Sulfite. Thioredoxin + 3'-Phosphoadenylyl sulfate <=> Thioredoxin disulfide + Sulfite + Adenosine 3',5'-bisphosphate (R02021, EC 1.8.4.8). Catalysed by phosphoadenosine phosphosulfate reductase: Bxe_A3662.
4. Sulfite <=> Hydrogen sulfide. Hydrogen sulfide + 3 NADP+ + 3 H2O <=> Sulfite + 3 NADPH + 3 H+ (R00858, EC 1.8.1.2). Catalysed by sulfite reductase (NADPH) flavoprotein alpha-component: Bxe_A2212; sulfite reductase (NADPH) hemoprotein beta-component: Bxe_A3664, Bxe_B0922.

Cysteine biosynthesis, serine => cysteine (module M00021, complete in this genome)
1. L-Serine => O-Acetyl-L-serine. L-Serine + Acetyl-CoA <=> O-Acetyl-L-serine + CoA (R00586, EC 2.3.1.30). Catalysed by serine O-acetyltransferase: Bxe_A1621, Bxe_B0616, Bxe_B1555, Bxe_B2247, Bxe_C0121.
2. O-Acetyl-L-serine + Hydrogen sulfide => L-Cysteine. O-Acetyl-L-serine + Hydrogen sulfide <=> L-Cysteine + Acetate (R00897, EC 2.5.1.47). Catalysed by cysteine synthase: Bxe_C0241.

Dimethylsulfoniopropionate (DMSP) degradation, demethylation pathway, DMSP => methanethiol (module M00990, partly present)
1. S,S-Dimethyl-beta-propiothetin => 3-(Methylthio)propanoate. Reaction R10333. No gene is listed for this step.
2. 3-(Methylthio)propanoate => 3-(Methylthio)propanoyl-CoA. ATP + 3-(Methylthio)propanoate + CoA <=> AMP + Diphosphate + 3-(Methylthio)propanoyl-CoA (R10820, EC 6.2.1.44). Catalysed by 3-(methylthio)propionyl---CoA ligase: Bxe_A2275, Bxe_B0380, Bxe_B2782.
3. 3-(Methylthio)propanoyl-CoA => 3-(Methylthio)acryloyl-CoA. 3-(Methylthio)propanoyl-CoA + Acceptor <=> 3-(Methylthio)acryloyl-CoA + Reduced acceptor (R11130, EC 1.3.99.41). Catalysed by 3-(methylsulfanyl)propanoyl-CoA dehydrogenase: Bxe_A1000, Bxe_A4038, Bxe_B0379.
4. 3-(Methylthio)acryloyl-CoA => Methanethiol + Acetaldehyde. 3-(Methylthio)acryloyl-CoA + 2 H2O <=> Acetaldehyde + Methanethiol + CoA + CO2 (R10936, EC 4.2.1.155). Catalysed by (methylthio)acryloyl-CoA hydratase: Bxe_C0923.

Further reactions
- Thiosulfate => Sulfate. Thiosulfate + 5 H2O + 8 Ferricytochrome c <=> 2 Sulfate + 8 Ferrocytochrome c + 10 H+ (R10151). Catalysed by sulfane dehydrogenase subunit SoxC: Bxe_A2166, Bxe_C0151; S-disulfanyl-L-cysteine oxidoreductase SoxD: Bxe_A2167, Bxe_C0152.
- O-Succinyl-L-homoserine + Hydrogen sulfide => Succinate + L-Homocysteine. O-Succinyl-L-homoserine + Hydrogen sulfide <=> L-Homocysteine + Succinate (R01288, EC 2.5.1.-). Catalysed by O-succinylhomoserine sulfhydrylase: Bxe_B2873.
- Hydrogen sulfide => Polysulfide. n Hydrogen sulfide + n Quinone <=> Polysulfide + n Hydroquinone (R10152, EC 1.8.5.4). Catalysed by sulfide:quinone oxidoreductase: Bxe_B0674.
- Sulfite => Sulfate. Sulfite + Quinone + H2O <=> Sulfate + Hydroquinone (R11487, EC 1.8.5.6). Catalysed by sulfite dehydrogenase (quinone) subunit SoeA: Bxe_B1743; sulfite dehydrogenase (quinone) subunit SoeB: Bxe_B1742; sulfite dehydrogenase (quinone) subunit SoeC: Bxe_B1741.
- Methanethiol => Hydrogen sulfide. Methanethiol + Oxygen + H2O <=> Hydrogen sulfide + Formaldehyde + Hydrogen peroxide (R01851, EC 1.8.3.4). Catalysed by methanethiol oxidase: Bxe_A2173, Bxe_C0088.
- Thiosulfate => Sulfite. Thiosulfate + Cyanide ion <=> Sulfite + Thiocyanate (R01931, EC 2.8.1.1). Catalysed by thiosulfate/3-mercaptopyruvate sulfurtransferase: Bxe_B2831, Bxe_C0931.
- L-Homoserine => O-Succinyl-L-homoserine. Succinyl-CoA + L-Homoserine <=> CoA + O-Succinyl-L-homoserine (R01777, EC 2.3.1.46). Catalysed by homoserine O-acetyltransferase/O-succinyltransferase: Bxe_A4388, Bxe_B0598.
- Alkanesulfonate => Sulfite. Alkanesulfonate + Reduced FMN + Oxygen <=> Aldehyde + FMN + Sulfite + H2O (R07210, EC 1.14.14.5). Catalysed by FMN reductase: Bxe_B1014; alkanesulfonate monooxygenase: Bxe_A2493, Bxe_B1542, Bxe_B2634, Bxe_C0985.
- Methanesulfonic acid => Sulfite. Methanesulfonic acid + Reduced FMN + Oxygen <=> FMN + Sulfite + H2O + Formaldehyde (R10206, EC 1.14.14.34, 1.14.14.5). Catalysed by FMN reductase: Bxe_B1014; alkanesulfonate monooxygenase: Bxe_A2493, Bxe_B1542, Bxe_B2634, Bxe_C0985.

Other genes on the map
- Bxe_A4267: Putative ABC sulfate transporter, periplasmic ligand binding protein [K02048]
- Bxe_A2470: ABC sulfate/thiosulfate transporter, periplasmic ligand binding protein, CysP [K23163]
- Bxe_A2469: ABC sulfate/thiosulfate transporter, innermembrane subunit, CysT [K02046]
- Bxe_A2468: ABC sulfate/thiosulfate transporter, innermembrane subunit, CysW [K02047]
- Bxe_A2467: ABC sulfate/thiosulfate transporter, ATPase subunit, CysA [K02045; EC 7.3.2.3]
- Bxe_A4209: ABC taurine transporter, periplasmic ligand binding protein [K15551]
- tauA (Bxe_B0694): ABC taurine transporter, periplasmic ligand binding protein [K15551]
- Bxe_C0087: ABC taurine transporter, periplasmic ligand binding protein [K15551]
- Bxe_A4207: ABC taurine transporter, inner membrane subunit [K15552]
- tauC (Bxe_B0692): ABC taurine transporter, inner membrane subunit [K15552]
- Bxe_C0085: ABC taurine family transporter, inner membrane subunit [K15552]
- Bxe_A4208: ABC taurine transporter, ATPase subunit [K10831; EC 7.6.2.7]
- tauB (Bxe_B0693): ABC taurine transporter, ATPase subunit [K10831; EC 7.6.2.7]
- Bxe_C0086: ABC taurine transporter, ATPase subunit [K10831; EC 7.6.2.7]
- Bxe_A2160: ABC sulfate ester transporter, periplasmic ligand binding protein [K15553]
- Bxe_A2165: ABC nitrate/sulfonate/bicarbonate transporter, periplasmic ligand binding protein [K15553]
- Bxe_A2170: ABC nitrate/sulfonate/bicarbonate transporter, periplasmic ligand binding protein [K15553]
- Bxe_A2357: ABC nitrate/sulfonate/bicarbonate family transporter, periplasmic ligand binding protein [K15553]
- Bxe_A3159: ABC nitrate/sulfonate/bicarbonate family transporter, periplasmic ligand binding protein [K15553]
- Bxe_B0495: ABC nitrate/sulfonate/bicarbonate family transporter, periplasmic ligand binding protein [K15553]
- Bxe_B2406: ABC nitrate/sulfonate/bicarbonate family transporter, periplasmic ligand binding protein [K15553]
- Bxe_B2636: ABC sulfonate transporter, periplasmic ligand binding protein [K15553]
- Bxe_B3031: ABC aliphatic sulfonates transporter, periplasmic ligand binding protein [K15553]
- Bxe_C0105: ABC aliphatic sulfonates transporter, periplasmic ligand binding protein [K15553]
- Bxe_C0117: ABC nitrate/sulfonate/bicarbonate family transporter, periplasmic ligand binding protein [K15553]
- Bxe_C0134: ABC nitrate/sulfonate/bicarbonate family transporter, periplasmic ligand binding protein [K15553]
- Bxe_C0154: ABC nitrate/sulfonate/bicarbonate family transporter, periplasmic ligand binding protein [K15553]
- Bxe_C0159: ABC aliphatic sulfonates transporter, periplasmic ligand binding protein [K15553]
- Bxe_C0234: ABC sulfate ester family transporter, periplasmic ligand binding protein [K15553]
- Bxe_C0983: ABC nitrate/sulfonate/bicarbonate family transporter, periplasmic ligand binding protein [K15553]
- Bxe_C1388: ABC nitrate/sulfonate/bicarbonate family transporter, periplasmic ligand binding protein [K15553]
- Bxe_A2158: Putative ABC sulfate ester transporter, innermembrane subunit [K15554]
- Bxe_A2159: Putative ABC sulfate ester transporter, innermembrane subunit [K15554]
- Bxe_A2163: ABC nitrate/sulfonate/bicarbonate family transporter, inner membrane subunit [K15554]
- Bxe_A2172: ABC nitrate/sulfonate/bicarbonate transporter, inner membrane subunit [K15554]
- Bxe_A2355: ABC nitrate/sulfonate/bicarbonate family transporter, inner membrane subunit [K15554]
- Bxe_A2492: ABC aliphatic sulfonates transporter, innermembrane subunit [K15554]
- Bxe_B0493: ABC nitrate/sulfonate/bicarbonate family transporter, inner membrane subunit [K15554]
- Bxe_B2408: ABC nitrate/sulfonate/bicarbonate family transporter, inner membrane subunit [K15554]
- Bxe_B2638: ABC sulfonate transporter, inner membrane subunit [K15554]
- Bxe_C0115: ABC nitrate/sulfonate/bicarbonate family transporter, inner membrane subunit [K15554]
- Bxe_C0132: ABC nitrate/sulfonate/bicarbonate family transporter, inner membrane subunit [K15554]
- Bxe_C0133: ABC nitrate/sulfonate/bicarbonate family transporter, inner membrane subunit [K15554]
- Bxe_C0156: ABC nitrate/sulfonate/bicarbonate family transporter, inner membrane subunit [K15554]
- Bxe_C0236: ABC sulfate ester transporter, inner membrane subunit [K15554]
- Bxe_C0237: ABC sulfate ester transporter, inner membrane subunit [K15554]
- Bxe_C0981: ABC nitrate/sulfonate/bicarbonate family transporter, inner membrane subunit [K15554]
- Bxe_A2157: Putative ABC sulfate ester transporter, ATPase subunit [K15555; EC 7.6.2.14]
- Bxe_A2164: ABC nitrate/sulfonate/bicarbonate transporter, ATPase subunit [K15555; EC 7.6.2.14]
- Bxe_A2171: ABC nitrate/sulfonate/bicarbonate transporter, ATPase subunit [K15555; EC 7.6.2.14]
- Bxe_A2356: ABC nitrate/sulfonate/bicarbonate family transporter, ATPase subunit [K15555; EC 7.6.2.14]
- Bxe_A2491: ABC aliphatic sulfonates transporter, ATPase subunit [K15555; EC 7.6.2.14]
- Bxe_B0494: ABC nitrate/sulfonate/bicarbonate family transporter, ATPase subunit [K15555; EC 7.6.2.14]
- Bxe_B2407: ABC nitrate/sulfonate/bicarbonate family transporter, ATPase subunit [K15555; EC 7.6.2.14]
- Bxe_B2637: ABC sulfonate transporter, ATPase subunit [K15555; EC 7.6.2.14]
- Bxe_C0116: ABC nitrate/sulfonate/bicarbonate family transporter, ATPase subunit [K15555; EC 7.6.2.14]
- Bxe_C0131: ABC nitrate/sulfonate/bicarbonate family transporter, ATPase subunit [K15555; EC 7.6.2.14]
- Bxe_C0155: ABC nitrate/sulfonate/bicarbonate family transporter, ATPase subunit [K15555; EC 7.6.2.14]
- Bxe_C0238: ABC sulfate ester transporter, ATPase subunit [K15555; EC 7.6.2.14]
- Bxe_C0982: ABC nitrate/sulfonate/bicarbonate family transporter, ATPase subunit [K15555; EC 7.6.2.14]

Compounds on the reference map, across all species
Acetate; Succinate; 3'-Phosphoadenylyl sulfate; Adenosine 3',5'-bisphosphate; Sulfate; L-Serine; L-Methionine; Acetaldehyde; Sulfur; Sulfite; L-Cysteine; L-Homocysteine; Propanoate; Adenylyl sulfate; Taurine; L-Homoserine; Hydrogen sulfide; Thiosulfate; Methanethiol; Acrylic acid; Dimethyl sulfide; Propenoyl-CoA; O-Acetyl-L-serine; 3-Hydroxypropanoate; O-Succinyl-L-homoserine; 4-Methylthio-2-oxobutanoic acid; Trithionate; Tetrathionate; S-Methyl-L-methionine; 2-(Methylthio)ethanesulfonate; S,S-Dimethyl-beta-propiothetin; 3-(Methylthio)propanoate; Dimethyl sulfone; Dimethyl sulfoxide; Methanesulfonic acid; Alkanesulfonate; S-Sulfanylglutathione; Polysulfide; 3-(Methylthio)propanoyl-CoA; 3-(Methylthio)acryloyl-CoA; (2R)-2-Hydroxy-4-(methylsulfanyl)butanoate; (2R)-4-(Dimethylsulfaniumyl)-2-hydroxybutanoate; Protein-trisulfide; 3-Aminopropyl(dimethyl)sulfanium; 3-Dimethylsulfoniopropionaldehyde

Modules complete in this genome
- Cysteine biosynthesis, serine => cysteine (M00021)
- Assimilatory sulfate reduction, sulfate => H2S (M00176)

Related pathways
- Glycine, serine and threonine metabolism; Cysteine and methionine metabolism; Propanoate metabolism; Methane metabolism; Other carbon fixation pathways
